Organism: Oryza sativa Kitaake
Source: MapMan bin assignment (PLAZA 5.0)

Genes assigned to this bin (20):
OsKitaake01g073000, OsKitaake01g083000, OsKitaake01g113500, OsKitaake01g324400, OsKitaake01g324500, OsKitaake02g099800, OsKitaake02g194500, OsKitaake02g236900, OsKitaake04g119500, OsKitaake04g178000, OsKitaake05g228300, OsKitaake06g041000, OsKitaake06g041200, OsKitaake06g165000, OsKitaake06g184300, OsKitaake09g162600, OsKitaake11g035000, OsKitaake11g106500, OsKitaake12g039100, OsKitaake12g076900

MapMan bin: Multi-process regulation > PEB protein-dependent signalling > regulatory protein (PEBP)
Identifier: 27.8.1
Parent bin: Multi-process regulation > PEB protein-dependent signalling
